Organism: Zea mays
Source: MapMan bin assignment (PLAZA 5.0)

Genes assigned to this bin (6):
- Zm00001eb310680
- LOC103632188 (chromatin assembly factor 1 subunit FSM)
- LOC100101530 (chromatin assembly factor 1 subunit FSM)
- Zm00001eb381860
- Zm00001eb367440
- LOC103650893 (chromatin assembly factor 1 subunit FSM)

MapMan bin: Chromatin organisation > histone chaperone activities > CAF1 histone chaperone complex > component CAF1a/FAS1
Identifier: 12.2.1.1
Parent bin: Chromatin organisation > histone chaperone activities > CAF1 histone chaperone complex
